A KEGG organism pathway
Organism: Microbacterium galbinum (Prokaryotes > Bacteria > Actinomycetota > Microbacterium)
Genes are placed on KEGG's reference pathway by orthology. The organism may not use every step.
Only part of this genome's gene assignments is listed here.

Reaction sequence 1
1) D-Ribulose 5-phosphate + Formaldehyde <=> D-arabino-Hex-3-ulose 6-phosphate (R05338, EC 4.1.2.43). Catalysed by 3-hexulose-6-phosphate synthase: KV396_03535.
2) D-arabino-Hex-3-ulose 6-phosphate <=> D-Fructose 6-phosphate (R05339, EC 5.3.1.27). Catalysed by 6-phospho-3-hexuloisomerase: hxlB (KV396_03530).
3) D-Fructose 6-phosphate => D-Fructose 1,6-bisphosphate. ATP + D-Fructose 6-phosphate <=> ADP + D-Fructose 1,6-bisphosphate (R00756, EC 2.7.1.11). Catalysed by ATP-dependent phosphofructokinase / diphosphate-dependent phosphofructokinase: KV396_13085.
4) D-Fructose 1,6-bisphosphate <=> D-Glyceraldehyde 3-phosphate. D-Fructose 1,6-bisphosphate <=> Glycerone phosphate + D-Glyceraldehyde 3-phosphate (R01068, EC 4.1.2.13). Catalysed by fructose-bisphosphate aldolase, class II: KV396_10880, fbaA (KV396_11730).

Reaction sequence 2
1) 3-Phospho-D-glycerate => 3-Phosphonooxypyruvate. 3-Phospho-D-glycerate + NAD+ <=> 3-Phosphonooxypyruvate + NADH + H+ (R01513, EC 1.1.1.95). Catalysed by D-3-phosphoglycerate dehydrogenase / 2-oxoglutarate reductase: KV396_04370, KV396_07480, serA (KV396_13530).
2) 3-Phosphonooxypyruvate => O-Phospho-L-serine. O-Phospho-L-serine + 2-Oxoglutarate <=> 3-Phosphonooxypyruvate + L-Glutamate (R04173, EC 2.6.1.52). Catalysed by phosphoserine aminotransferase: serC (KV396_01845).
3) O-Phospho-L-serine => L-Serine. O-Phospho-L-serine + H2O <=> L-Serine + Orthophosphate (R00582, EC 3.1.3.3). Catalysed by phosphoserine phosphatase: serB (KV396_15675).

Further reactions
* Glycine => L-Serine. 5,10-Methylenetetrahydrofolate + Glycine + H2O <=> Tetrahydrofolate + L-Serine (R00945, EC 2.1.2.1). Catalysed by glycine hydroxymethyltransferase: KV396_11150.
* 2-Phospho-D-glycerate <=> Phosphoenolpyruvate. 2-Phospho-D-glycerate <=> Phosphoenolpyruvate + H2O (R00658, EC 4.2.1.11). Catalysed by enolase 1/2/3: eno (KV396_11585).
* Phosphoenolpyruvate => Oxaloacetate. Orthophosphate + Oxaloacetate <=> H2O + Phosphoenolpyruvate + CO2 (R00345, EC 4.1.1.31). Catalysed by phosphoenolpyruvate carboxylase: KV396_11520.
* Oxaloacetate => (S)-Malate. (S)-Malate + NAD+ <=> Oxaloacetate + NADH + H+ (R00342, EC 1.1.1.37). Catalysed by malate dehydrogenase: KV396_09210.
* Acetate <=> Acetyl phosphate. ATP + Acetate <=> ADP + Acetyl phosphate (R00315, EC 2.7.2.1). Catalysed by acetate kinase: KV396_02345.
* Acetyl phosphate <=> Acetyl-CoA. Acetyl-CoA + Orthophosphate <=> CoA + Acetyl phosphate (R00230, EC 2.3.1.8). Catalysed by phosphate acetyltransferase: pta (KV396_02350).
* Acetate <=> Acetyl-CoA. ATP + Acetate + CoA <=> AMP + Diphosphate + Acetyl-CoA (R00235, EC 6.2.1.1). Catalysed by acetyl-CoA synthetase: acs (KV396_02245), KV396_05885.
* (2R)-3-Sulfolactate => 3-Sulfopyruvate. (2R)-3-Sulfolactate + NAD+ <=> 3-Sulfopyruvate + NADH + H+ (R07136, EC 1.1.1.37). Catalysed by malate dehydrogenase: KV396_09210.
* D-Fructose 1,6-bisphosphate => D-Fructose 6-phosphate. D-Fructose 1,6-bisphosphate + H2O <=> D-Fructose 6-phosphate + Orthophosphate (R00762, EC 3.1.3.11). Catalysed by fructose-1,6-bisphosphatase II: glpX (KV396_11735).
* L-Serine => 5,10-Methylenetetrahydromethanopterin. L-Serine + 5,6,7,8-Tetrahydromethanopterin <=> 5,10-Methylenetetrahydromethanopterin + Glycine + H2O (R09099, EC 2.1.2.1). Catalysed by glycine hydroxymethyltransferase: KV396_11150.
* 2-Phospho-D-glycerate <=> 3-Phospho-D-glycerate (R01518, EC 5.4.2.11). Catalysed by 2,3-bisphosphoglycerate-dependent phosphoglycerate mutase: KV396_02060.

Name of this pathway: Methane metabolism - Microbacterium galbinum
KEGG pathway mgab00680
Class: Metabolism > Energy metabolism

Methane is metabolized principally by methanotrophs and methanogens in the global carbon cycle. Methanotrophs consume methane as the only source of carbon, while methanogens produce methane as a metabolic byproduct. Methylotrophs, which are microorganisms that can obtain energy for growth by oxidizing one-carbon compounds, such as methanol and methane, are situated between methanotrophs and methanogens. Methanogens can obtain energy for growth by converting a limited number of substrates to methane under anaerobic conditions. Three types of methanogenic pathways are known: CO2 to methane, methanol to methane, and acetate to methane. Methanogens use 2-mercaptoethanesulfonate (CoM; coenzyme M) as the terminal methyl carrier in methanogenesis and have four enzymes for CoM biosynthesis. Coenzyme B-Coenzyme M heterodisulfide reductase (Hdr), requiring for the final reaction steps of methanogenic pathway, is divided into two types: cytoplasmic HdrABC in most methanogens and membrane-bound HdrED in Methanosarcina species. In methanotrophs and methyltrophs methane is oxidized to form formaldehyde, which is at the diverging point for further oxidation to CO2 for energy source and assimilation for biosynthesis. There are three pathways that convert formaldehyde to C2 or C3 compounds: serine pathway, ribulose monophosphate pathway, and xylulose monophosphate pathway. The first two pathways are found in prokaryotes and the third is found in yeast. As a special case of methylotrophs, various amines can be used as carbon sources in trimethylamine metabolism.

Modules complete in this genome
* Serine biosynthesis, glycerate-3P => serine (M00020)
* Formaldehyde assimilation, ribulose monophosphate pathway (M00345)
